EMBL GEMs Micromonospora inyonensis DSM 46123: Nitrogen metabolism
Organism: Micromonospora inyonensis DSM 46123
5 reactions and 4 genes.
The model file names no subsystems; reactions are grouped by the subsystem or pathway that their identifiers have in BiGG, VMH, KEGG or MetaCyc, so a group may be only a fragment of its pathway.

- Allantoin + H2O -> Allantoate + H+ in the cytosol. Allantoinase (EC 3.5.2.5), encoded by WP_091454835.1.
- CO2 + H2O <-> Carbonic acid in the cytosol. Carboxylic acid dissociation, encoded by WP_091454015.1 or WP_091455691.1.
- Nicotinamide adenine dinucleotide - reduced + 2 Nitric oxide + 2 O2 -> H+ + Nicotinamide adenine dinucleotide + 2 Nitrate in the cytosol. Nitric oxide dioxygenase (EC 1.14.12.17), encoded by WP_091463006.1.
- Nicotinamide adenine dinucleotide phosphate - reduced + 2 Nitric oxide + 2 O2 -> H+ + Nicotinamide adenine dinucleotide phosphate + 2 Nitrate in the cytosol. Nitric oxide dioxygenase (EC 1.14.12.17), encoded by WP_091463006.1.
- 2 H+ + H2O + (-)-Ureidoglycolate -> CO2 + Glyoxylate + 2 Ammonium in the cytosol. Ureidoglycolate hydrolase (EC 3.5.3.19), no gene assigned.